Organism: Phalaenopsis equestris
Source: PlantRegMap

Genes with the motif in their promoter (176):
PEQU_00041, PEQU_12714, PEQU_10106, PEQU_17928, PEQU_35134, PEQU_16702, PEQU_10249, PEQU_06568, PEQU_31580, PEQU_05824, PEQU_09337, PEQU_35428, PEQU_12101, PEQU_30808, PEQU_12590, PEQU_05304, PEQU_12945, PEQU_07374, PEQU_11071, PEQU_00594, PEQU_00736, PEQU_27349, PEQU_18144, PEQU_17980, PEQU_14385,
PEQU_30422, PEQU_20826, PEQU_03204, PEQU_35050, PEQU_04138, PEQU_28934, PEQU_38670, PEQU_09803, PEQU_14550, PEQU_22970, PEQU_37159, PEQU_14016, PEQU_11021, PEQU_35060, PEQU_02325, PEQU_14925, PEQU_08988, PEQU_15246, PEQU_18695, PEQU_02145, PEQU_02060, PEQU_02420, PEQU_10399, PEQU_22489, PEQU_16055,
PEQU_36977, PEQU_08910, PEQU_32730, PEQU_01993, PEQU_35922, PEQU_06560, PEQU_25848, PEQU_02332, PEQU_03464, PEQU_30541, PEQU_33540, PEQU_07037, PEQU_03110, PEQU_39629, PEQU_28026, PEQU_21244, PEQU_03429, PEQU_13800, PEQU_15997, PEQU_10586, PEQU_23617, PEQU_02215, PEQU_24642, PEQU_10402, PEQU_13835,
PEQU_39153, PEQU_29407, PEQU_11639, PEQU_12941, PEQU_15809, PEQU_11190, PEQU_02599, PEQU_07227, PEQU_25593, PEQU_27081, PEQU_36419, PEQU_01379, PEQU_42168, PEQU_10118, PEQU_28946, PEQU_25929, PEQU_26088, PEQU_16447, PEQU_03185, PEQU_12715, PEQU_12376, PEQU_36696, PEQU_20827, PEQU_41803, PEQU_29879,
PEQU_25918, PEQU_33371, PEQU_22789, PEQU_34707, PEQU_28201, PEQU_41139, PEQU_05196, PEQU_22580, PEQU_05480, PEQU_07558, PEQU_31403, PEQU_03542, PEQU_14393, PEQU_06487, PEQU_30210, PEQU_13982, PEQU_22059, PEQU_09336, PEQU_13233, PEQU_22508, PEQU_37343, PEQU_29651, PEQU_34103, PEQU_27318, PEQU_17269,
PEQU_17725, PEQU_10899, PEQU_14899, PEQU_13485, PEQU_18787, PEQU_06238, PEQU_27319, PEQU_03936, PEQU_26527, PEQU_17165, PEQU_24834, PEQU_09092, PEQU_27140, PEQU_37161, PEQU_28135, PEQU_15188, PEQU_30372, PEQU_41734, PEQU_06168, PEQU_27255, PEQU_28050, PEQU_41415, PEQU_29719, PEQU_09593, PEQU_00196,
PEQU_26487, PEQU_01629, PEQU_14715, PEQU_07223, PEQU_18765, PEQU_26090, PEQU_30471, PEQU_38610, PEQU_22171, PEQU_04392, PEQU_29934, PEQU_16313, PEQU_13812, PEQU_29530, PEQU_18265, PEQU_05034, PEQU_31097, PEQU_32457, PEQU_28312, PEQU_24196, PEQU_20515, PEQU_41491, PEQU_16676, PEQU_06633, PEQU_41652,
PEQU_15570

Regulon: PEQU_28533 targets
